# RNA processing > pre-mRNA splicing > spliceosome assembly and disassembly > RNA helicase activities > RNA helicase (Prp5)

Organism: Chlamydomonas reinhardtii
Source: MapMan bin assignment (PLAZA 5.0)

Genes assigned to this bin (1):
- CHLRE_16g676400v5 (uncharacterized protein)

Identifier: 16.2.7.1.2
Parent bin: RNA processing > pre-mRNA splicing > spliceosome assembly and disassembly > RNA helicase activities
